Enterobactin biosynthesis in Dyella marensis

Class: Siderophore biosynthesis. Proteins placed by automatic annotation (unreviewed entries).

Member. Genes: SAMN02799615_01856 (A0A1I2DXH5)
  apo-[peptidyl-carrier protein] + CoA = holo-[peptidyl-carrier protein] + adenosine 3',5'-bisphosphate + H(+) [RHEA:46228]
  apo-[aryl-carrier protein] + CoA = holo-[aryl-carrier protein] + adenosine 3',5'-bisphosphate + H(+) [RHEA:48404]
